# Riboflavin metabolism - Capnocytophaga endodontalis
KEGG pathway capn00740
Organism: Capnocytophaga endodontalis (Prokaryotes > Bacteria > Bacteroidota > Capnocytophaga)
Derived from the reference map by orthology, which does not show that the pathway is active here.
Only part of this genome's gene assignments is listed here.
Class: Metabolism > Metabolism of cofactors and vitamins

[Riboflavin biosynthesis, plants and bacteria, GTP => riboflavin/FMN/FAD (module M00125, partly present)]
(1) GTP => 2,5-Diamino-6-(5-phospho-D-ribosylamino)pyrimidin-4(3H)-one. GTP + 4 H2O <=> Formate + 2,5-Diamino-6-(5-phospho-D-ribosylamino)pyrimidin-4(3H)-one + 2 Orthophosphate (R00425, EC 3.5.4.25). Catalysed by 3,4-dihydroxy 2-butanone 4-phosphate synthase / GTP cyclohydrolase II: ribB (CBG49_09365).
(2) 2,5-Diamino-6-(5-phospho-D-ribosylamino)pyrimidin-4(3H)-one => 5-Amino-6-(5'-phosphoribosylamino)uracil. 2,5-Diamino-6-(5-phospho-D-ribosylamino)pyrimidin-4(3H)-one + H2O <=> 5-Amino-6-(5'-phosphoribosylamino)uracil + Ammonia (R03459, EC 3.5.4.26). Catalysed by diaminohydroxyphosphoribosylaminopyrimidine deaminase / 5-amino-6-(5-phosphoribosylamino)uracil reductase: ribD (CBG49_04260).
(3) 5-Amino-6-(5'-phosphoribosylamino)uracil => 5-Amino-6-(5'-phospho-D-ribitylamino)uracil. 5-Amino-6-(5'-phospho-D-ribitylamino)uracil + NADP+ <=> 5-Amino-6-(5'-phosphoribosylamino)uracil + NADPH + H+ (R03458, EC 1.1.1.193). Catalysed by diaminohydroxyphosphoribosylaminopyrimidine deaminase / 5-amino-6-(5-phosphoribosylamino)uracil reductase: ribD.
(4) 5-Amino-6-(5'-phospho-D-ribitylamino)uracil => 5-Amino-6-(1-D-ribitylamino)uracil. Reaction R07280.
(5) New starting compound: D-Ribulose 5-phosphate => L-3,4-Dihydroxybutan-2-one 4-phosphate. D-Ribulose 5-phosphate <=> L-3,4-Dihydroxybutan-2-one 4-phosphate + Formate (R07281, EC 4.1.99.12). Catalysed by 3,4-dihydroxy 2-butanone 4-phosphate synthase / GTP cyclohydrolase II: ribB.
(6) 5-Amino-6-(1-D-ribitylamino)uracil + L-3,4-Dihydroxybutan-2-one 4-phosphate => 6,7-Dimethyl-8-(D-ribityl)lumazine. 5-Amino-6-(1-D-ribitylamino)uracil + L-3,4-Dihydroxybutan-2-one 4-phosphate <=> 6,7-Dimethyl-8-(D-ribityl)lumazine + 2 H2O + Orthophosphate (R04457, EC 2.5.1.78). Catalysed by 6,7-dimethyl-8-ribityllumazine synthase: CBG49_06315.
(7) 6,7-Dimethyl-8-(D-ribityl)lumazine => Riboflavin. 2 6,7-Dimethyl-8-(D-ribityl)lumazine <=> Riboflavin + 5-Amino-6-(1-D-ribitylamino)uracil (R00066, EC 2.5.1.9). Catalysed by riboflavin synthase: CBG49_06185.
(8) Riboflavin => FMN. ATP + Riboflavin <=> ADP + FMN (R00549, EC 2.7.1.26). Catalysed by riboflavin kinase / FMN adenylyltransferase: ribF (CBG49_12245).
(9) FMN => FAD. ATP + FMN <=> Diphosphate + FAD (R00161, EC 2.7.7.2). Catalysed by riboflavin kinase / FMN adenylyltransferase: ribF.

[Further reactions]
FMN => Riboflavin. FMN + H2O <=> Riboflavin + Orthophosphate (R00548, EC 3.1.3.2). Catalysed by acid phosphatase (class A): CBG49_02710.
